L-histidine biosynthesis in Ferroplasma acidarmanus Fer1

Class: Amino-acid biosynthesis. Proteins placed by automatic annotation (unreviewed entries).

Sub-pathway: L-histidine from 5-phospho-alpha-D-ribose 1-diphosphate
Step 1 of 9: ATP phosphoribosyltransferase (EC 2.4.2.17). Genes: hisG (FACI_IFERC00001G0531, S0ANL9)
  1-(5-phospho-beta-D-ribosyl)-ATP + diphosphate = 5-phospho-alpha-D-ribose 1-diphosphate + ATP [RHEA:18473]
Step 3 of 9: phosphoribosyl-AMP cyclohydrolase (EC 3.5.4.19); phosphoribosyl-ATP diphosphatase (EC 3.6.1.31). Genes: hisI (FACI_IFERC00001G0525, S0AQY9)
  1-(5-phospho-beta-D-ribosyl)-5'-AMP + H2O = 1-(5-phospho-beta-D-ribosyl)-5-[(5-phospho-beta-D-ribosylamino)methylideneamino]imidazole-4-carboxamide [RHEA:20049]
  1-(5-phospho-beta-D-ribosyl)-ATP + H2O = 1-(5-phospho-beta-D-ribosyl)-5'-AMP + diphosphate + H(+) [RHEA:22828]
Step 4 of 9: 1-(5-phosphoribosyl)-5-[(5-phosphoribosylamino)methylideneamino]imidazole-4-carboxamide isomerase (EC 5.3.1.16). Genes: FACI_IFERC00001G0527 (S0AP10)
  1-(5-phospho-beta-D-ribosyl)-5-[(5-phospho-beta-D-ribosylamino)methylideneamino]imidazole-4-carboxamide = 5-[(5-phospho-1-deoxy-D-ribulos-1-ylimino)methylamino]-1-(5-phospho-beta-D-ribosyl)imidazole-4-carboxamide [RHEA:15469]
Step 5 of 9: imidazole glycerol-phosphate synthase (EC 4.3.2.10). Genes: hisF (FACI_IFERC00001G0526, S0ANL3)
  5-[(5-phospho-1-deoxy-D-ribulos-1-ylimino)methylamino]-1-(5-phospho-beta-D-ribosyl)imidazole-4-carboxamide + L-glutamine = D-erythro-1-(imidazol-4-yl)glycerol 3-phosphate + 5-amino-1-(5-phospho-beta-D-ribosyl)imidazole-4-carboxamide + L-glutamate + H(+) [RHEA:24793]
Step 5 of 9: imidazole glycerol-phosphate synthase (EC 4.3.2.10); glutaminase (EC 3.5.1.2). Genes: hisH (FACI_IFERC00001G0528, S0AMJ5)
  5-[(5-phospho-1-deoxy-D-ribulos-1-ylimino)methylamino]-1-(5-phospho-beta-D-ribosyl)imidazole-4-carboxamide + L-glutamine = D-erythro-1-(imidazol-4-yl)glycerol 3-phosphate + 5-amino-1-(5-phospho-beta-D-ribosyl)imidazole-4-carboxamide + L-glutamate + H(+) [RHEA:24793]
  L-glutamine + H2O = L-glutamate + NH4(+) [RHEA:15889]
